Biotin biosynthesis in Candidatus Thiothrix singaporensis

Class: Cofactor biosynthesis. Proteins placed by automatic annotation (unreviewed entries).

Sub-pathway: 7,8-diaminononanoate from 8-amino-7-oxononanoate (SAM route)
Step 1 of 1: adenosylmethionine--8-amino-7-oxononanoate transaminase (EC 2.6.1.62). Genes: bioA (HZT40_06125, A0A7L6AQ53)
  (8S)-8-amino-7-oxononanoate + S-adenosyl-L-methionine = S-adenosyl-4-methylsulfanyl-2-oxobutanoate + (7R,8S)-7,8-diammoniononanoate [RHEA:16861]

Sub-pathway: biotin from 7,8-diaminononanoate
Step 1 of 2: dethiobiotin synthase (EC 6.3.3.3). Genes: bioD (HZT40_20760, A0A7L6AWQ8)
  (7R,8S)-7,8-diammoniononanoate + CO2 + ATP = (4R,5S)-dethiobiotin + ADP + phosphate + 3 H(+) [RHEA:15805]
Step 2 of 2: biotin synthase (EC 2.8.1.6). Genes: bioB (HZT40_00550, A0A7L6AMR4)
  (4R,5S)-dethiobiotin + (sulfur carrier)-SH + 2 reduced [2Fe-2S]-[ferredoxin] + 2 S-adenosyl-L-methionine = (sulfur carrier)-H + biotin + 2 5'-deoxyadenosine + 2 L-methionine + 2 oxidized [2Fe-2S]-[ferredoxin] [RHEA:22060]

Not placed at a step:
Member: malonyl-[acyl-carrier protein] O-methyltransferase (EC 2.1.1.197). Genes: bioC (HZT40_06260, A0A7L6AY69)
  malonyl-[ACP] + S-adenosyl-L-methionine = malonyl-[ACP] methyl ester + S-adenosyl-L-homocysteine [RHEA:17105]
Member: 8-amino-7-oxononanoate synthase (EC 2.3.1.47). Genes: bioF (HZT40_15725, A0A7L6AV43)
  6-carboxyhexanoyl-[ACP] + L-alanine + H(+) = (8S)-8-amino-7-oxononanoate + holo-[ACP] + CO2 [RHEA:42288]
